Organism: Oryza sativa ssp. indica
Source: MapMan bin assignment (PLAZA 5.0)

Acetolactate synthase complex (5):
OsR498G0203903500.01, OsR498G0204275900.01, OsR498G0408430400.01, OsR498G0408432100.01, OsR498G1119725800.01

Reductoisomerase (2):
OsR498G0101665700.01 OsR498G0511380000.01

Dehydratase (1):
OsR498G0816607900.01

Valine/leucine/isoleucine aminotransferase (4):
OsR498G0511327300.01, OsR498G0409065000.01, OsR498G0305514300.01, OsR498G1019142700.01

Leucine (5):
OsR498G0202878000.01, OsR498G0204445200.01, OsR498G0306699300.01, OsR498G1119402100.01, OsR498G1220909100.01

MapMan bin: Amino acid metabolism > biosynthesis > pyruvate family > pyruvate-derived amino acids
Identifier: 4.1.3.2
Parent bin: Amino acid metabolism > biosynthesis > pyruvate family
Child terms with annotated genes: Amino acid metabolism > biosynthesis > pyruvate family > pyruvate-derived amino acids > acetolactate synthase complex (5); Amino acid metabolism > biosynthesis > pyruvate family > pyruvate-derived amino acids > ketol-acid reductoisomerase (2); Amino acid metabolism > biosynthesis > pyruvate family > pyruvate-derived amino acids > dihydroxy-acid dehydratase (1); Amino acid metabolism > biosynthesis > pyruvate family > pyruvate-derived amino acids > valine/leucine/isoleucine aminotransferase (4); Amino acid metabolism > biosynthesis > pyruvate family > pyruvate-derived amino acids > leucine (5)
